1-deoxy-D-xylulose 5-phosphate biosynthesis in Dehalogenimonas formicexedens

Class: Metabolic intermediate biosynthesis. Proteins placed by automatic annotation (unreviewed entries).

Sub-pathway: 1-deoxy-D-xylulose 5-phosphate from D-glyceraldehyde 3-phosphate and pyruvate
Step 1 of 1: 1-deoxy-D-xylulose-5-phosphate synthase (EC 2.2.1.7). Genes: dxs (Dform_00835, A0A1P8F6X0)
  D-glyceraldehyde 3-phosphate + pyruvate + H(+) = 1-deoxy-D-xylulose 5-phosphate + CO2 [RHEA:12605]
